Pathway: Glyoxylate and dicarboxylate metabolism - Flagellimonas sp. CMM7
KEGG pathway flb00630
Organism: Flagellimonas sp. CMM7 (Prokaryotes > Bacteria > Bacteroidota > Flagellimonas)
The steps and any description are KEGG's general ones. This genome's genes are matched to them by orthology.
Class: Metabolism > Carbohydrate metabolism

Glyoxylate cycle (module M00012, partly present):
1. Acetyl-CoA + Oxaloacetate <=> Citrate. Citrate + CoA <=> Acetyl-CoA + H2O + Oxaloacetate (R00351, EC 2.3.3.1). Catalysed by citrate synthase: LV704_12755.
2. Citrate <=> cis-Aconitate. Citrate <=> cis-Aconitate + H2O (R01325, EC 4.2.1.3). Catalysed by aconitate hydratase A / 2-methylisocitrate dehydratase: LV704_02695.
3. cis-Aconitate <=> Isocitrate. Isocitrate <=> cis-Aconitate + H2O (R01900, EC 4.2.1.3). Catalysed by aconitate hydratase A / 2-methylisocitrate dehydratase: LV704_02695.
4. Isocitrate => Glyoxylate. Reaction R00479. No gene is listed for this step.
5. Acetyl-CoA + Glyoxylate => (S)-Malate. Reaction R00472 or R00473 then R10612. No gene is listed for this step.
6. (S)-Malate <=> Oxaloacetate. (S)-Malate + NAD+ <=> Oxaloacetate + NADH + H+ (R00342, EC 1.1.1.37). Catalysed by malate dehydrogenase: mdh (LV704_13370).

Propanoyl-CoA metabolism, propanoyl-CoA => succinyl-CoA (module M00741, partly present):
1. Propanoyl-CoA => (S)-Methylmalonyl-CoA. ATP + Propanoyl-CoA + HCO3- <=> ADP + Orthophosphate + (S)-Methylmalonyl-CoA (R01859, EC 6.4.1.3). Catalysed by propionyl-CoA carboxylase beta subunit: LV704_15170.
2. (S)-Methylmalonyl-CoA => (R)-Methylmalonyl-CoA. (R)-Methylmalonyl-CoA <=> (S)-Methylmalonyl-CoA (R02765, EC 5.1.99.1). Catalysed by methylmalonyl-CoA/ethylmalonyl-CoA epimerase: mce (LV704_08985).
3. (R)-Methylmalonyl-CoA <=> Succinyl-CoA (R00833, EC 5.4.99.2). Catalysed by methylmalonyl-CoA mutase: scpA (LV704_15140), LV704_15145.

Further reactions:
- Acetyl-CoA => Acetoacetyl-CoA. 2 Acetyl-CoA <=> CoA + Acetoacetyl-CoA (R00238, EC 2.3.1.9). Catalysed by acetyl-CoA C-acetyltransferase: LV704_01165.
- (2S)-Ethylmalonyl-CoA <=> (2R)-Ethylmalonyl-CoA (R09979, EC 5.1.99.1). Catalysed by methylmalonyl-CoA/ethylmalonyl-CoA epimerase: mce.
- Glycine => L-Serine. 5,10-Methylenetetrahydrofolate + Glycine + H2O <=> Tetrahydrofolate + L-Serine (R00945, EC 2.1.2.1). Catalysed by glycine hydroxymethyltransferase: LV704_16670.
- Glycine => Ammonia. Glycine + Tetrahydrofolate + NAD+ <=> 5,10-Methylenetetrahydrofolate + Ammonia + CO2 + NADH + H+ (R01221, EC 1.4.1.27). Catalysed by glycine cleavage system P protein (glycine dehydrogenase): gcvP (LV704_12335); dihydrolipoyl dehydrogenase: lpdA (LV704_01435), lpdA (LV704_17030); glycine cleavage system T protein (aminomethyltransferase): gcvT (LV704_01215); glycine cleavage system H protein: gcvH (LV704_04935).
- L-Glutamate => L-Glutamine. ATP + L-Glutamate + Ammonia <=> ADP + Orthophosphate + L-Glutamine (R00253, EC 6.3.1.2). Catalysed by glutamine synthetase: LV704_14200, LV704_14205.
- Hydroxypyruvate <=> 2-Hydroxy-3-oxopropanoate (R01394, EC 5.3.1.22). Catalysed by hydroxypyruvate isomerase: LV704_01595.
- D-Glycerate => 2-Phospho-D-glycerate. D-Glycerate + ATP <=> 2-Phospho-D-glycerate + ADP (R08572, EC 2.7.1.165). Catalysed by glycerate 2-kinase: LV704_06910.
- Acetate => Acetyl-CoA. ATP + Acetate + CoA <=> AMP + Diphosphate + Acetyl-CoA (R00235, EC 6.2.1.1). Catalysed by acetyl-CoA synthetase: acs (LV704_19530).
- 4-Hydroxy-2-oxoglutarate <=> Pyruvate + Glyoxylate (R00470, EC 4.1.3.42). Catalysed by 2-dehydro-3-deoxyphosphogluconate aldolase / (4S)-4-hydroxy-2-oxoglutarate aldolase: LV704_03965.
- N-Formylderivatives => Formate. 10-Formyltetrahydrofolate + H2O <=> Formate + Tetrahydrofolate (R00944, EC 3.5.1.10). Catalysed by formyltetrahydrofolate deformylase: purU (LV704_14275).

Modules complete in this genome:
- Glycine cleavage system (M00621)
